L-threonine degradation via oxydo-reductase pathway in Tessaracoccus flavus

Class: Amino-acid degradation. Proteins placed by automatic annotation (unreviewed entries).

Sub-pathway: glycine from L-threonine
Step 1 of 2: L-threonine 3-dehydrogenase (EC 1.1.1.103). Genes: tdh (RPIT_00600, A0A1Q2CBL7)
  L-threonine + NAD(+) = (2S)-2-amino-3-oxobutanoate + NADH + H(+) [RHEA:13161]
Step 2 of 2: glycine C-acetyltransferase (EC 2.3.1.29). Genes: kbl (RPIT_00595, A0A1Q2CIK7)
  glycine + acetyl-CoA = (2S)-2-amino-3-oxobutanoate + CoA [RHEA:20736]
